Tetrahydrofolate interconversion in Meira miltonrushii

Class: One-carbon metabolism. Proteins placed by automatic annotation (unreviewed entries).

Member: glycine hydroxymethyltransferase (EC 2.1.2.1). Genes: FA14DRAFT_155784 (A0A316VK31)
  (6R)-5,10-methylene-5,6,7,8-tetrahydrofolate + glycine + H2O = (6S)-5,6,7,8-tetrahydrofolate + L-serine [RHEA:15481]
Member: formate--tetrahydrofolate ligase (EC 6.3.4.3). Genes: FA14DRAFT_124888 (A0A316VFV4)
  (6S)-5,6,7,8-tetrahydrofolate + formate + ATP = (6R)-10-formyltetrahydrofolate + ADP + phosphate [RHEA:20221]
Other members. Genes: FA14DRAFT_87420 (A0A316V461), FA14DRAFT_169193 (A0A316V549)
